Pathway: Methane metabolism - Rubrivivax benzoatilyticus
KEGG pathway rbn00680
Organism: Rubrivivax benzoatilyticus (Prokaryotes > Bacteria > Betaproteobacteria > Rubrivivax)
The steps and any description are KEGG's general ones. This genome's genes are matched to them by orthology.
Class: Metabolism > Energy metabolism

Methane is metabolized principally by methanotrophs and methanogens in the global carbon cycle. Methanotrophs consume methane as the only source of carbon, while methanogens produce methane as a metabolic byproduct. Methylotrophs, which are microorganisms that can obtain energy for growth by oxidizing one-carbon compounds, such as methanol and methane, are situated between methanotrophs and methanogens. Methanogens can obtain energy for growth by converting a limited number of substrates to methane under anaerobic conditions. Three types of methanogenic pathways are known: CO2 to methane, methanol to methane, and acetate to methane. Methanogens use 2-mercaptoethanesulfonate (CoM; coenzyme M) as the terminal methyl carrier in methanogenesis and have four enzymes for CoM biosynthesis. Coenzyme B-Coenzyme M heterodisulfide reductase (Hdr), requiring for the final reaction steps of methanogenic pathway, is divided into two types: cytoplasmic HdrABC in most methanogens and membrane-bound HdrED in Methanosarcina species. In methanotrophs and methyltrophs methane is oxidized to form formaldehyde, which is at the diverging point for further oxidation to CO2 for energy source and assimilation for biosynthesis. There are three pathways that convert formaldehyde to C2 or C3 compounds: serine pathway, ribulose monophosphate pathway, and xylulose monophosphate pathway. The first two pathways are found in prokaryotes and the third is found in yeast. As a special case of methylotrophs, various amines can be used as carbon sources in trimethylamine metabolism.

[Serine biosynthesis, glycerate-3P => serine (module M00020, complete in this genome)]
(1) 3-Phospho-D-glycerate => 3-Phosphonooxypyruvate. 3-Phospho-D-glycerate + NAD+ <=> 3-Phosphonooxypyruvate + NADH + H+ (R01513, EC 1.1.1.95). Catalysed by D-3-phosphoglycerate dehydrogenase / 2-oxoglutarate reductase: RBXJA2T_12919.
(2) 3-Phosphonooxypyruvate => O-Phospho-L-serine. O-Phospho-L-serine + 2-Oxoglutarate <=> 3-Phosphonooxypyruvate + L-Glutamate (R04173, EC 2.6.1.52). Catalysed by phosphoserine aminotransferase: RBXJA2T_10044.
(3) O-Phospho-L-serine => L-Serine. O-Phospho-L-serine + H2O <=> L-Serine + Orthophosphate (R00582, EC 3.1.3.3). Catalysed by phosphoserine phosphatase: RBXJA2T_03369; phosphoserine / homoserine phosphotransferase: thrH (RBXJA2T_13009).

[Formaldehyde assimilation, serine pathway (module M00346, partly present)]
(1) Glycine => L-Serine. 5,10-Methylenetetrahydrofolate + Glycine + H2O <=> Tetrahydrofolate + L-Serine (R00945, EC 2.1.2.1). Catalysed by glycine hydroxymethyltransferase: RBXJA2T_10991.
(2) L-Serine => Hydroxypyruvate. Reaction R00588. No gene is listed for this step.
(3) Hydroxypyruvate => D-Glycerate. Reaction R01388. No gene is listed for this step.
(4) D-Glycerate => 2-Phospho-D-glycerate. D-Glycerate + ATP <=> 2-Phospho-D-glycerate + ADP (R08572, EC 2.7.1.165). Catalysed by glycerate 2-kinase: RBXJA2T_03838.
(5) 2-Phospho-D-glycerate <=> Phosphoenolpyruvate. 2-Phospho-D-glycerate <=> Phosphoenolpyruvate + H2O (R00658, EC 4.2.1.11). Catalysed by enolase 1/2/3: RBXJA2T_12387.
(6) Phosphoenolpyruvate => Oxaloacetate. Orthophosphate + Oxaloacetate <=> H2O + Phosphoenolpyruvate + CO2 (R00345, EC 4.1.1.31). Catalysed by phosphoenolpyruvate carboxylase: RBXJA2T_10514, RBXJA2T_17554.
(7) Oxaloacetate => (S)-Malate. (S)-Malate + NAD+ <=> Oxaloacetate + NADH + H+ (R00342, EC 1.1.1.37). Catalysed by malate dehydrogenase: RBXJA2T_09929.
(8) (S)-Malate => L-Malyl-CoA. Reaction R01256. No gene is listed for this step.
(9) L-Malyl-CoA => Glyoxylate. Reaction R00473. No gene is listed for this step.
(10) Glyoxylate => Glycine. Reaction R00588. No gene is listed for this step.

[Formaldehyde assimilation, xylulose monophosphate pathway (module M00344, partly present)]
(1) Formaldehyde => Glycerone. Reaction R01440. No gene is listed for this step.
(2) Glycerone => Glycerone phosphate. Reaction R01011. No gene is listed for this step.
(3) Glycerone phosphate <=> D-Fructose 1,6-bisphosphate. D-Fructose 1,6-bisphosphate <=> Glycerone phosphate + D-Glyceraldehyde 3-phosphate (R01068, EC 4.1.2.13). Catalysed by fructose-bisphosphate aldolase, class II: RBXJA2T_06270, RBXJA2T_18668.
(4) D-Fructose 1,6-bisphosphate => D-Fructose 6-phosphate. D-Fructose 1,6-bisphosphate + H2O <=> D-Fructose 6-phosphate + Orthophosphate (R00762, EC 3.1.3.11). Catalysed by fructose-1,6-bisphosphatase I / sedoheptulose-1,7-bisphosphatase: RBXJA2T_18688; fructose-1,6-bisphosphatase I: RBXJA2T_05818.

[Further reactions]
  Acetate <=> Acetyl phosphate. ATP + Acetate <=> ADP + Acetyl phosphate (R00315, EC 2.7.2.1). Catalysed by acetate kinase: RBXJA2T_10586, RBXJA2T_13949.
  Acetyl phosphate <=> Acetyl-CoA. Acetyl-CoA + Orthophosphate <=> CoA + Acetyl phosphate (R00230, EC 2.3.1.8). Catalysed by phosphate acetyltransferase: RBXJA2T_01275, RBXJA2T_10581, RBXJA2T_13954, RBXJA2T_18473; phosphate acetyltransferase: RBXJA2T_00390.
  Acetate <=> Acetyl-CoA. ATP + Acetate + CoA <=> AMP + Diphosphate + Acetyl-CoA (R00235, EC 6.2.1.1). Catalysed by acetyl-CoA synthetase: RBXJA2T_05853, RBXJA2T_05903.
  (2R)-3-Sulfolactate => 3-Sulfopyruvate. (2R)-3-Sulfolactate + NAD+ <=> 3-Sulfopyruvate + NADH + H+ (R07136, EC 1.1.1.37). Catalysed by malate dehydrogenase: RBXJA2T_09929.
  D-Fructose 6-phosphate => D-Fructose 1,6-bisphosphate. ATP + D-Fructose 6-phosphate <=> ADP + D-Fructose 1,6-bisphosphate (R00756, EC 2.7.1.11). Catalysed by ATP-dependent phosphofructokinase / diphosphate-dependent phosphofructokinase: RBXJA2T_14491, RBXJA2T_16767.
  L-Serine => 5,10-Methylenetetrahydromethanopterin. L-Serine + 5,6,7,8-Tetrahydromethanopterin <=> 5,10-Methylenetetrahydromethanopterin + Glycine + H2O (R09099, EC 2.1.2.1). Catalysed by glycine hydroxymethyltransferase: RBXJA2T_10991.
  2-Phospho-D-glycerate <=> 3-Phospho-D-glycerate (R01518, EC 5.4.2.11). Catalysed by 2,3-bisphosphoglycerate-dependent phosphoglycerate mutase: RBXJA2T_00150; 2,3-bisphosphoglycerate-dependent phosphoglycerate mutase: RBXJA2T_13364, RBXJA2T_16352.
  Formate => CO2. Formate + NAD+ <=> H+ + CO2 + NADH (R00519, EC 1.17.1.9). Catalysed by formate dehydrogenase major subunit: RBXJA2T_07255, RBXJA2T_07260, RBXJA2T_17479; formate dehydrogenase iron-sulfur subunit: RBXJA2T_07250, RBXJA2T_17474; formate dehydrogenase subunit delta: RBXJA2T_17484; formate dehydrogenase subunit gamma: RBXJA2T_07245, RBXJA2T_17469.
  Acetyl-CoA => Pyruvate. 2 Reduced ferredoxin + Acetyl-CoA + CO2 + 2 H+ <=> 2 Oxidized ferredoxin + Pyruvate + CoA (R01196, EC 1.2.7.1). Catalysed by pyruvate ferredoxin oxidoreductase alpha subunit: RBXJA2T_19416; pyruvate ferredoxin oxidoreductase beta subunit: RBXJA2T_19421; pyruvate ferredoxin oxidoreductase gamma subunit: RBXJA2T_19411.
  Pyruvate => Phosphoenolpyruvate. ATP + Pyruvate + H2O <=> AMP + Phosphoenolpyruvate + Orthophosphate (R00199, EC 2.7.9.2). Catalysed by pyruvate, water dikinase: RBXJA2T_18086.
  Coenzyme F420 => Reduced coenzyme F420. Coenzyme F420 + Hydrogen <=> Reduced coenzyme F420 (R03025, EC 1.12.98.1). Catalysed by coenzyme F420 hydrogenase subunit beta: RBXJA2T_16747.
  S-(Hydroxymethyl)glutathione => S-Formylglutathione. S-(Hydroxymethyl)glutathione + NAD+ <=> S-Formylglutathione + NADH + H+ (R06983, EC 1.1.1.284). Catalysed by S-(hydroxymethyl)glutathione dehydrogenase / alcohol dehydrogenase: RBXJA2T_07220.
  S-Formylglutathione => Formate. S-Formylglutathione + H2O <=> Formate + Glutathione (R00527, EC 3.1.2.12). Catalysed by S-formylglutathione hydrolase: RBXJA2T_07225.

[Compounds on the reference map, across all species]
CO2; Pyruvate; Acetyl-CoA; Acetate; Oxaloacetate; Glycine; Glyoxylate; Formate; L-Serine; Formaldehyde; Phosphoenolpyruvate; L-Tyrosine; D-Fructose 6-phosphate; Tetrahydrofolate; Glycerone phosphate; D-Glyceraldehyde 3-phosphate; Methanol; 5,10-Methylenetetrahydrofolate; (S)-Malate; Hydroxypyruvate; Glycerone; 3-Phospho-D-glycerate; D-Ribulose 5-phosphate; Methylamine; Acetyl phosphate; D-Xylulose 5-phosphate; CO; D-Glycerate; 2-Oxoadipate; D-Fructose 1,6-bisphosphate; Tyramine; Dimethylamine; Trimethylamine; Sulfoacetaldehyde; 2-Phospho-D-glycerate; Methanofuran; Coenzyme F420; Formylmethanofuran; O-Phospho-L-serine; S-Formylglutathione; N-Methyl-L-glutamate; Reduced coenzyme F420; Trimethylamine N-oxide; 5,6,7,8-Tetrahydromethanopterin; 5-Formyl-5,6,7,8-tetrahydromethanopterin; Methane; 3-Phosphonooxypyruvate; Coenzyme M; 2-(Methylthio)ethanesulfonate; 5,10-Methenyltetrahydromethanopterin; L-Malyl-CoA; 5,10-Methylenetetrahydromethanopterin; 5-Methyl-5,6,7,8-tetrahydromethanopterin; Coenzyme B; 5-Amino-6-(1-D-ribitylamino)uracil; Coenzyme M 7-mercaptoheptanoylthreonine-phosphate heterodisulfide; 3-Sulfopyruvate; D-arabino-Hex-3-ulose 6-phosphate; (2R)-O-Phospho-3-sulfolactate; (2R)-3-Sulfolactate; S-(Hydroxymethyl)glutathione; (R)-(Homo)2-citrate; 2-Oxopimelate; 2-Oxosuberate; 7-Oxoheptanoic acid; 7-Mercaptoheptanoic acid; 7-Mercaptoheptanoylthreonine; (-)-threo-Iso(homo)2-citrate; (R)-(Homo)3-citrate; (-)-threo-Iso(homo)3-citrate; 5-Methyl-H4SPT; Tetrahydrosarcinapterin; Coenzyme F420-3; Coenzyme F420-1; Coenzyme F420-0; 7,8-Didemethyl-8-hydroxy-5-deazariboflavin; (2S)-Lactyl-2-diphospho-5'-guanosine; (2S)-2-Phospholactate; cis-(Homo)2-aconitate; cis-(Homo)3-aconitate; gamma-Glutamyltyramine; (5-Formylfuran-3-yl)methyl phosphate; [5-(Aminomethyl)furan-3-yl]methyl phosphate; [5-(Aminomethyl)furan-3-yl]methyl diphosphate; (4-{4-[2-(gamma-L-Glutamylamino)ethyl]phenoxymethyl}furan-2-yl)methanamine; 5-Amino-5-(4-hydroxybenzyl)-6-(D-ribitylimino)-5,6-dihydrouracil; Dehydro coenzyme F420-0; Enolpyruvoyl-2-diphospho-5'-guanosine

[Modules complete in this genome]
  Serine biosynthesis, glycerate-3P => serine (M00020)

[Related pathways]
  Glycolysis / Gluconeogenesis; Pentose phosphate pathway; Glycine, serine and threonine metabolism; Lysine biosynthesis; Glyoxylate and dicarboxylate metabolism; Other carbon fixation pathways; Riboflavin metabolism; Folate biosynthesis; Nitrogen metabolism; Sulfur metabolism
